Hexuronide and Hexuronate Degradation (PW685402)

Organism: Tatumella ptyseos ATCC 33301
Category: Metabolic
Propagated by homology from PW000834

Reactions among these elements:
1. D-glucopyranuronate => aldehydo-D-glucuronate

Proteins:
Transporter; Membrane protein; Fructokinase; L-idonate 5-dehydrogenase; Serine protease; Pyruvate dehydrogenase

Genes in the diagram:
GTPT_0976, GTPT_0294, GTPT_0824, GTPT_1582, idnT, GTPT_2866, GTPT_2086, GTPT_1432, GTPT_2473, recR, idnD, GTPT_0161

Compounds and other labels in the diagram:
2-Keto-3-deoxy-6-phosphogluconic acid; 2-Keto-3-deoxy-D-gluconic acid; 5-Keto-D-gluconate; Adenosine diphosphate; Adenosine triphosphate; aldehydo-D-galacturonate; aldehydo-D-glucuronate; aldehydo-L-galactonate; Benzyl alcohol; Bilirubin diglucuronide; D-Altronate; D-fructuronate; D-glucopyranuronate; D-Glyceraldehyde 3-phosphate; D-mannonate; D-tagaturonate; Hydrogen Ion; NAD; NADH; Protein; Pyruvic acid; Water; Zinc (II) ion

Summary:
Beta-D-glucuronosides, D-glucuronate and D-fructuronate can be used as a source of carbon for E.coli. They are imported into E.coli's periplasmic space by membrane-associated protein (UidC/gusC), and are further imported into cytoplasm by hydrogen symporter. Beta-glucuronides undergoes hydrolysis by beta-D-glucuronidase to form D-glucuronate. D-glucuronate is isomerized by D-glucuronate isomerase to form D-fructuronate. D-fructuronate is further reduced to D-mannonate by D-mannonate oxidoreductase. D-mannonate dehydratase dehydrated to yield 2-dehydro-3-deoxy-D-gluconate. At this point, a common enzyme, 2-keto-3-deoxygluconokinase, phosphorylates 2-dehydro-3-deoxy-D-gluconate to yield 2-dehydro-3-deoxy-D-gluconate-6-phosphate. This product is then process by KHG/KDPG aldolase which in turn produces D-Glyceraldehyde 3-phosphate and Pyruvic Acid which then go into their respective sub pathways: glycolysis and pyruvate dehydrogenase. The pathway can also start from 3 other points: a hydrogen ion symporter (gluconate/fructuronate transporter GntP) of D-fructuronate, a hydrogen ion symporter (Hexuronate transporter) of aldehydo-D-galacturonate that spontaneously turns into D-tagaturonate. This compound can also be obtained by the reaction of aldehydo-L-galactonate with a NAD dependent l-galactonate oxidoreductase resulting in the release of NADH, hydrogen ion. Tagaturonate then undergoes an NADH-dependent reduction to D-altronate through an altronate oxidoreductase. D-altronate undergoes dehydration to yield 2-dehydro-3-deoxy-D-gluconate, the third and last point where the reaction can start from a hydrogen symporter of a 2-dehydro-3-deoy-D-gluconate.